Pathway: Teichoic acid biosynthesis - Subtercola endophyticus
KEGG pathway suba00552
Organism: Subtercola endophyticus (Prokaryotes > Bacteria > Actinomycetota > Subtercola)
The steps and any description are KEGG's general ones. This genome's genes are matched to them by orthology.
Class: Metabolism > Glycan biosynthesis and metabolism

[Reactions]
  di-trans,poly-cis-Undecaprenyl diphosphate => di-trans,poly-cis-Undecaprenyl phosphate. di-trans,poly-cis-Undecaprenyl diphosphate + H2O <=> di-trans,poly-cis-Undecaprenyl phosphate + Orthophosphate (R05627, EC 3.6.1.27). Catalysed by undecaprenyl-diphosphatase: LQ955_06425, LQ955_10730.
  UDP-N-acetyl-D-glucosamine + di-trans,poly-cis-Undecaprenyl phosphate => N-Acetyl-alpha-D-glucosaminyl-diphospho-ditrans,octacis-undecaprenol. UDP-N-acetyl-D-glucosamine + di-trans,poly-cis-Undecaprenyl phosphate <=> N-Acetyl-alpha-D-glucosaminyl-diphospho-ditrans,octacis-undecaprenol + UMP (R12859, EC 2.7.8.33). Catalysed by UDP-GlcNAc:undecaprenyl-phosphate/decaprenyl-phosphate GlcNAc-1-phosphate transferase: LQ955_04540.
